Organism: Rattus norvegicus

Inferred computationally, by protein orthology, from the curated human pathway; names of forms and residue numbers follow that pathway's proteins.

Steps, following the curated links (steps without a link are placed after those that make their inputs):

(1) Dehydroascorbate transport across the plasma membrane
Reaction: DHA [extracellular region] -> DHA [cytosol]
Catalysed by: GLUT1,3 [plasma membrane], dehydroascorbic acid transmembrane transporter activity
Where:
  DHA = L-dehydroascorbate
  GLUT1,3 = any of SLC2A1, SLC2A3
Evidence (PubMed): 9228080, 10862609
Leads to: step 2

(2) GSTO dimers reduce DeHA to AscH-
Reaction: DHA + 2 GSH -> AscH- + GSSG
Compartment: cytosol
Catalysed by: GSTO dimers, glutathione dehydrogenase (ascorbate) activity (EC 1.8.5.1)
Where:
  GSH = glutathionate(1-)
  AscH- = L-ascorbate
  GSSG = glutathione disulfide(2-)
  GSTO dimers = any of GSTO2 dimer, GSTO1 dimer
  GSTO2 dimer = complex of 2 GSTO2
  GSTO1 dimer = complex of 2 GSTO1
Evidence (PubMed): 10783391, 16399380, 15970797
Leads on, in another pathway, to: glutathione disulfide + NADPH + H(+) => 2 glutathione + NADP(+)

(3) CYB5A:heme reduces Asc.- to AscH-
Reaction: Asc.- [cytosol] + CYB5A:heme [mitochondrial outer membrane] -> AscH- [cytosol] + CYB5A:ferriheme [mitochondrial outer membrane]
Catalysed by: CYB5A:heme [mitochondrial outer membrane], alcohol dehydrogenase (NADP+) activity (EC 1.1.1.2)
Where:
  Asc.- = monodehydro-L-ascorbate(1-)
  CYB5A:heme = complex of CYB5A, heme
  heme = ferroheme b(2-)
  CYB5A:ferriheme = complex of CYB5A, FeHM
  FeHM = ferriheme b
Evidence (PubMed): 7668255, 17222174
Leads to: step 4

(4) CYB5R3:FAD reduces CYB5A:ferriheme to CYB5A:heme
Reaction: CYB5A:ferriheme [mitochondrial outer membrane] + H+ [cytosol] + NADH [cytosol] -> NAD [cytosol] + CYB5A:heme [mitochondrial outer membrane]
Catalysed by: CYB5R3:FAD [mitochondrial outer membrane], cytochrome-b5 reductase activity, acting on NAD(P)H (EC 1.6.2.2)
Where:
  CYB5R3:FAD = complex of FAD(3-), MyrG-CYB5R3(2-301) (Cyb5r3)
  MyrG-CYB5R3(2-301) (Cyb5r3): with N-myristoylglycine at 2
Evidence (PubMed): 7668255, 8513896
Leads to: step 3

(5) Ascorbate transport across the plasma membrane
Reaction: AscH- [extracellular region] + 2 Na+ [extracellular region] -> AscH- [cytosol] + 2 Na+ [cytosol]
Catalysed by: SLC23A1,2 [plasma membrane], L-ascorbic acid transmembrane transporter activity
Where:
  SLC23A1,2 = any of Slc23a1, Slc23a2
Evidence (PubMed): 10556521, 10556483, 11396616, 10471399

Members (8): Cyb5a, Cyb5r3, Gsto1, Gsto2, Slc23a1, Slc23a2, Slc2a1, Slc2a3

Name of the pathway: Vitamin C (ascorbate) metabolism
Reactome R-RNO-196836; GO: L-ascorbic acid metabolic process (GO:0019852)

Parent pathway: Metabolism of water-soluble vitamins and cofactors

Evidence (PubMed): 17222174